NAD(+) biosynthesis in Paenibacillus antri

Class: Cofactor biosynthesis. Proteins placed by automatic annotation (unreviewed entries).

Sub-pathway: iminoaspartate from L-aspartate (dehydrogenase route)
Step 1 of 1: aspartate dehydrogenase (EC 1.4.1.21). Genes: nadX (FE782_04925, A0A5R9GJK2)
  L-aspartate + NAD(+) + H2O = oxaloacetate + NH4(+) + NADH + H(+) [RHEA:11788]
  L-aspartate + NADP(+) + H2O = oxaloacetate + NH4(+) + NADPH + H(+) [RHEA:11784]

Sub-pathway: iminoaspartate from L-aspartate (oxidase route)
Step 1 of 1: L-aspartate oxidase (EC 1.4.3.16). Genes: nadB (FE782_29810, A0A5R9G553)
  L-aspartate + O2 = iminosuccinate + H2O2 [RHEA:25876]

Sub-pathway: nicotinate D-ribonucleotide from nicotinate
Step 1 of 1: nicotinate phosphoribosyltransferase (EC 6.3.4.21). Genes: FE782_22240 (A0A5R9G9J9)
  5-phospho-alpha-D-ribose 1-diphosphate + nicotinate + ATP + H2O = nicotinate beta-D-ribonucleotide + ADP + phosphate + diphosphate [RHEA:36163]

Sub-pathway: quinolinate from iminoaspartate
Step 1 of 1: quinolinate synthase (EC 2.5.1.72). Genes: nadA (FE782_29805, A0A5R9G570)
  iminosuccinate + dihydroxyacetone phosphate = quinolinate + phosphate + 2 H2O + H(+) [RHEA:25888]

Sub-pathway: nicotinate D-ribonucleotide from quinolinate
Step 1 of 1: nicotinate-nucleotide diphosphorylase (carboxylating) (EC 2.4.2.19). Genes: nadC (FE782_29815, A0A5R9G0X0)
  nicotinate beta-D-ribonucleotide + CO2 + diphosphate = quinolinate + 5-phospho-alpha-D-ribose 1-diphosphate + 2 H(+) [RHEA:12733]

Sub-pathway: deamido-NAD(+) from nicotinate D-ribonucleotide
Step 1 of 1: nicotinate-nucleotide adenylyltransferase (EC 2.7.7.18). Genes: nadD (FE782_05405, A0A5R9GB66)
  nicotinate beta-D-ribonucleotide + ATP + H(+) = deamido-NAD(+) + diphosphate [RHEA:22860]

Sub-pathway: NAD(+) from deamido-NAD(+) (ammonia route)
Step 1 of 1: NAD(+) synthase (EC 6.3.1.5). Genes: nadE (FE782_28015, A0A5R9FY62), nadE (FE782_22235, A0A5R9G147)
  deamido-NAD(+) + NH4(+) + ATP = AMP + diphosphate + NAD(+) + H(+) [RHEA:21188]
